L-methionine biosynthesis via de novo pathway in Promethearchaeum syntrophicum

Class: Amino-acid biosynthesis. Proteins placed by automatic annotation (unreviewed entries).

Other members. Genes: DSAG12_00466 (A0A5B9D6Q5), DSAG12_01410 (A0A5B9D8Y9)
